# Photosynthesis > photophosphorylation > cyclic electron flow > PGR5-PGRL1 complex > component PGR5

Organism: Lupinus albus
Source: MapMan bin assignment (PLAZA 5.0)

Genes assigned to this bin (3):
- Lalb_Chr01g0020281
- Lalb_Chr03g0037001
- Lalb_Chr19g0128491

Identifier: 1.1.6.1.1
Parent bin: Photosynthesis > photophosphorylation > cyclic electron flow > PGR5-PGRL1 complex
